Cellular respiration
Glycine max, MapMan bin assignment (PLAZA 5.0)

Identifier: 2
Child terms with annotated genes: Cellular respiration > glycolysis (75); Cellular respiration > pyruvate oxidation (17); Cellular respiration > tricarboxylic acid cycle (57); Cellular respiration > oxidative phosphorylation (197)

Cellular respiration > glycolysis (75):
- ALDH11A1 (aldehyde dehydrogenase 11A1)
- ALDH11A2 (aldehyde dehydrogenase 11A2)
- ALDH11A3 (aldehyde dehydrogenase 11A3)
- FBA (fructose-bisphosphate aldolase)
- GAPC1 (glyceraldehyde-3-phosphate dehydrogenase)
- GAPDH (glyceraldehyde 3-phosphate dehydrogenase)
- GLXI (lactoylglutathione lyase)
- GLYI-1 (putative lactoylglutathione lyase)
- GLYI-10 (putative lactoylglutathione lyase)
- GLYI-11 (putative lactoylglutathione lyase)
- GLYI-14 (putative lactoylglutathione lyase)
- GLYI-16 (putative lactoylglutathione lyase)
- GLYI-21 (putative lactoylglutathione lyase)
- GLYI-3 (putative lactoylglutathione lyase)
- GLYI-4 (putative lactoylglutathione lyase)
- GLYI-7 (putative lactoylglutathione lyase)
- GLYI-8 (putative lactoylglutathione lyase)
- GLYII-1 (hydroxyacylglutathione hydrolase cytoplasmic-like)
- GLYII-3 (putative hydroxyacylglutathione hydrolase)
- GLYII-4 (putative hydroxyacylglutathione hydrolase)
- GLYII-5 (putative hydroxyacylglutathione hydrolase)
- GLYII-7 (putative hydroxyacylglutathione hydrolase)
- GLYII-8 (putative hydroxyacylglutathione hydrolase)
- GLYII-9 (putative hydroxyacylglutathione hydrolase)
- Glyma.02G169400
- Glyma.04G224100
- Glyma.06G084500
- Glyma.10G128200
- Glyma.17G010100
- LOC100037452 (pyruvate kinase)
- LOC100527532 (fructose-bisphosphate aldolase 6, cytosolic)
- LOC100776597 (ATP-dependent 6-phosphofructokinase 3)
- LOC100777603 (phosphoglycerate mutase-like protein AT74)
- LOC100778363 (fructose-bisphosphate aldolase, cytoplasmic isozyme-like)
- LOC100781161 (glyceraldehyde-3-phosphate dehydrogenase)
- LOC100782166 (ATP-dependent 6-phosphofructokinase 3)
- LOC100782857 (pyrophosphate--fructose 6-phosphate 1-phosphotransferase subunit beta)
- LOC100782924 (glyceraldehyde-3-phosphate dehydrogenase, cytosolic-like)
- LOC100783089 (putative fructose-bisphosphate aldolase)
- LOC100783902 (glyceraldehyde-3-phosphate dehydrogenase, cytosolic)
- LOC100785272 (phosphoglycerate mutase-like protein AT74)
- LOC100785802 (phosphoglycerate mutase-like protein AT74H)
- LOC100789125 (cytosolic enolase 3-like)
- LOC100790331 (pyruvate kinase, cytosolic isozyme)
- LOC100791599 (protein DJ-1 homolog D)
- LOC100792394 (fructose-bisphosphate aldolase, cytoplasmic isozyme 1)
- LOC100793844 (ATP-dependent 6-phosphofructokinase 3)
- LOC100794095 (glyceraldehyde-3-phosphate dehydrogenase, cytosolic)
- LOC100795300 (protein DJ-1 homolog D)
- LOC100795344 (ATP-dependent 6-phosphofructokinase 7)
- LOC100795446 (fructose-bisphosphate aldolase, cytoplasmic isozyme-like)
- LOC100796274 (putative triosephosphate isomerase)
- LOC100796458 (phosphoglycerate kinase)
- LOC100796614 (ATP-dependent 6-phosphofructokinase 3)
- LOC100796769 (ATP-dependent 6-phosphofructokinase 3)
- LOC100797925 (pyrophosphate--fructose 6-phosphate 1-phosphotransferase subunit beta)
- LOC100798766 (ATP-dependent 6-phosphofructokinase 3)
- LOC100800012 (phosphoglycerate mutase-like protein AT74H)
- LOC100800863 (pyrophosphate--fructose 6-phosphate 1-phosphotransferase subunit alpha)
- LOC100802480 (phosphoglycerate kinase, cytosolic)
- LOC100803139 (ATP-dependent 6-phosphofructokinase 6)
- LOC100803612 (D-lactate dehydrogenase [cytochrome], mitochondrial)
- LOC100804429 (pyrophosphate--fructose 6-phosphate 1-phosphotransferase subunit beta)
- LOC100806538 (cytosolic enolase 3)
- LOC100807342 (glyceraldehyde-3-phosphate dehydrogenase, cytosolic-like)
- LOC100807615 (pyruvate kinase, cytosolic isozyme)
- LOC100810217 (glyceraldehyde-3-phosphate dehydrogenase, cytosolic)
- LOC100815070 (fructose-bisphosphate aldolase 6, cytosolic)
- LOC100815278 (ATP-dependent 6-phosphofructokinase 3)
- LOC100818755 (ATP-dependent 6-phosphofructokinase 6)
- LOC100819847 (pyrophosphate--fructose 6-phosphate 1-phosphotransferase subunit alpha)
- LOC100820495 (ATP-dependent 6-phosphofructokinase 4, chloroplastic)
- LOC547761 (triosephosphate isomerase)
- LOC547791 (pyruvate kinase)
- PK3 (pyruvate kinase)

Cellular respiration > pyruvate oxidation (17):
- Glyma.14G127500
- LOC100777306 (pyruvate dehydrogenase E1 component subunit beta-1, mitochondrial)
- LOC100778218 (dihydrolipoyllysine-residue acetyltransferase component 2 of pyruvate dehydrogenase complex, mitochondrial)
- LOC100779408 (pyruvate dehydrogenase (acetyl-transferring) kinase, mitochondrial)
- LOC100780758 (dihydrolipoyllysine-residue acetyltransferase component 1 of pyruvate dehydrogenase complex, mitochondrial)
- LOC100781250 (pyruvate dehydrogenase E1 component subunit alpha, mitochondrial)
- LOC100785344 (pyruvate dehydrogenase (acetyl-transferring) kinase, mitochondrial)
- LOC100788043 (leghemoglobin reductase-like)
- LOC100800280 (dihydrolipoyllysine-residue acetyltransferase component 1 of pyruvate dehydrogenase complex, mitochondrial)
- LOC100804938 (dihydrolipoyllysine-residue acetyltransferase component 2 of pyruvate dehydrogenase complex, mitochondrial)
- LOC100805001 (pyruvate dehydrogenase E1 component subunit beta, mitochondrial-like)
- LOC100813933 (pyruvate dehydrogenase E1 component subunit alpha, mitochondrial)
- LOC100814079 (Pyruvate dehydrogenase [lipoamide] kinase-like)
- LOC100816737 (pyruvate dehydrogenase E1 component subunit alpha-1, mitochondrial)
- LOC100817577 (pyruvate dehydrogenase E1 component subunit beta-1-like)
- LOC547523 (ferric leghemoglobin reductase-2 precursor)
- PDK3 (mitochondrial pyruvate dehydrogenase E1alpha-kinase 3)

Cellular respiration > tricarboxylic acid cycle (57):
- LOC100813552 (fumarate hydratase 1, mitochondrial)
- LOC100816277 (2-oxoglutarate dehydrogenase, mitochondrial)
- LOC100803020 (succinate dehydrogenase [ubiquinone] flavoprotein subunit 1, mitochondrial)
- LOC100813488 (dihydrolipoyllysine-residue succinyltransferase component of 2-oxoglutarate dehydrogenase complex 2, mitochondrial)
- LOC100790952 (succinate--CoA ligase [ADP-forming] subunit beta, mitochondrial)
- MDH-1 (malate dehydrogenase)
- LOC100499625 (aconitate hydratase 1)
- LOC100782001 (succinyl-CoA ligase [ADP-forming] subunit alpha-1, mitochondrial-like)
- LOC100797316 (succinate dehydrogenase assembly factor 4, mitochondrial)
- LOC100793264 (aconitate hydratase, cytoplasmic)
- LOC100815484 (succinate--CoA ligase [ADP-forming] subunit alpha, mitochondrial)
- LOC100794803 (aconitate hydratase, cytoplasmic)
- LOC100799149 (dihydrolipoyllysine-residue succinyltransferase component of 2-oxoglutarate dehydrogenase complex 2, mitochondrial)
- LOC100810850 (fumarate hydratase 1, mitochondrial)
- LOC100790110 (isocitrate dehydrogenase [NAD] regulatory subunit 1, mitochondrial)
- LOC100781680 (2-oxoglutarate dehydrogenase, mitochondrial)
- Glyma.16G026500
- LOC106798710 (fumarate hydratase 1, mitochondrial)
- LOC100799344 (NAD-dependent malic enzyme 1, mitochondrial)
- LOC100527223 (uncharacterized LOC100527223)
- LOC100527337 (uncharacterized LOC100527337)
- LOC547523 (ferric leghemoglobin reductase-2 precursor)
- LOC100788043 (leghemoglobin reductase-like)
- LOC100500565 (SQR/QFR domain-containing protein)
- LOC100527668 (uncharacterized LOC100527668)
- LOC100781418 (citrate synthase, mitochondrial)
- LOC100786978 (2-oxoglutarate dehydrogenase, mitochondrial)
- LOC100527401 (putative succinate dehydrogenase subunit)
- Glyma.16G066200
- LOC102661752 (succinate dehydrogenase [ubiquinone] iron-sulfur subunit 2, mitochondrial)
- LOC100779728 (succinate dehydrogenase subunit 4, mitochondrial)
- LOC100527938 (succinyl-CoA ligase [ADP-forming] subunit beta, mitochondrial)
- LOC100811326 (isocitrate dehydrogenase [NAD] catalytic subunit 5, mitochondrial)
- LOC100781465 (isocitrate dehydrogenase [NAD] catalytic subunit 5, mitochondrial)
- LOC100778506 (aconitate hydratase, cytoplasmic)
- LOC100527878 (uncharacterized LOC100527878)
- LOC100819617 (fumarate hydratase 1, mitochondrial)
- Glyma.07G057502
- LOC100815377 (succinate dehydrogenase [ubiquinone] iron-sulfur subunit 2, mitochondrial)
- LOC100811081 (NAD-dependent malic enzyme 2, mitochondrial)
- LOC100818379 (succinate dehydrogenase [ubiquinone] flavoprotein subunit 1, mitochondrial)
- LOC100775394 (NAD-dependent malic enzyme 59 kDa isoform, mitochondrial)
- LOC100778831 (isocitrate dehydrogenase [NAD] regulatory subunit 1, mitochondrial)
- LOC100810088 (aconitate hydratase, cytoplasmic)
- LOC100811955 (aconitate hydratase 1)
- LOC100795823 (NAD-dependent malic enzyme 59 kDa isoform, mitochondrial)
- LOC100777867 (isocitrate dehydrogenase [NAD] regulatory subunit 1, mitochondrial)
- LOC100500495 (uncharacterized LOC100500495)
- LOC100802169 (succinate dehydrogenase [ubiquinone] flavoprotein subunit 1, mitochondrial)
- LOC100499683 (succinate dehydrogenase subunit 3-1, mitochondrial)
- LOC100777981 (uncharacterized LOC100777981)
- LOC100800050 (isocitrate dehydrogenase [NAD] regulatory subunit 1, mitochondrial)
- LOC100527646 (putative succinate dehydrogenase complex protein)
- LOC100806545 (NAD-dependent malic enzyme 59 kDa isoform, mitochondrial)
- LOC100499624 (citrate synthase)
- LOC100527396 (succinate dehydrogenase subunit 3-like)
- LOC100527478 (uncharacterized LOC100527478)

Cellular respiration > oxidative phosphorylation (197):
LOC100777389, LOC100810990, LOC100819356, LOC100814927, LOC100817052, LOC100811552, LOC100306450, LOC121172629, LOC100527520, LOC100305937, LOC100526984, Glyma.08G002967, LOC100819728, LOC100803087, LOC100817153, LOC100793428, LOC100780778, LOC100500486, LOC100792906, LOC100776683, LOC100306303, LOC100500015, LOC100499808, LOC100803217, LOC100500340,
LOC100527776, LOC100820168, LOC100800696, LOC100793544, LOC100792907, LOC100306452, LOC100526967, LOC100306645, LOC102660330, LOC100817993, LOC100526873, LOC100499749, AOX2, LOC100809667, LOC100798702, LOC100526898, LOC100802267, LOC100797948, LOC100499929, LOC100820044, LOC100499828, LOC100782407, LOC100791332, LOC100500582, LOC100784443,
Glyma.04G223400, LOC100802040, LOC100499783, LOC100816948, LOC100780933, LOC100795291, LOC100500270, LOC100795521, LOC100811405, LOC100499703, LOC100306502, LOC100794663, LOC100808360, LOC100787806, LOC100810996, LOC100805621, LOC100790773, LOC100813657, LOC121175244, AOX1, LOC100527389, LOC100306025, LOC100306221, LOC100794661, LOC100796742,
LOC100306106, LOC100784597, LOC100306111, LOC100306283, LOC100817766, LOC102668029, LOC100814113, LOC100805278, LOC100786050, LOC100817712, LOC100797657, LOC100305723, LOC100787769, LOC100777972, LOC100814371, LOC100798615, LOC100306272, LOC100306526, LOC100804495, LOC100820564, LOC100818321, Glyma.05G032500, LOC100305499, LOC100787288, LOC100778929,
LOC100780641, LOC100527451, LOC100791392, LOC100306515, LOC100780666, AOX3, LOC100814025, LOC100527673, LOC100799135, LOC121174126, LOC100795854, LOC100802594, LOC100527551, LOC100816581, LOC100799479, LOC100500024, LOC100809915, LOC100499826, LOC100790990, LOC100805330, LOC100500620, LOC100777553, Glyma.02G198800, LOC100526869, LOC100779570,
LOC100499867, LOC100806917, Glyma.05G236100, LOC100796586, Glyma.19G075000, LOC100781648, LOC100813454, LOC100780886, LOC102665439, LOC100306184, LOC121173861, LOC100796490, LOC100796585, LOC100499796, LOC100796099, LOC100799274, LOC100778481, LOC100786107, Glyma.17G186100, LOC100817799, LOC100777110, LOC100499948, Glyma.06G272300, LOC100810522, LOC100789705,
LOC100306078, LOC100500566, LOC100812885, LOC100305691, LOC100806496, LOC100306247, Glyma.05G117233, LOC100789133, LOC100306514, LOC100500524, LOC100778630, LOC100527652, LOC100499925, LOC100527561, Glyma.05G092000, LOC100793566, LOC100789781, LOC100777056, LOC100306371, LOC100799603, LOC100782403, Glyma.04G173800, LOC100780417, LOC100820456, LOC100500382,
LOC100776773, LOC100794691, Glyma.20G079400, LOC100306629, LOC100794184, LOC100790402, LOC100306205, LOC100500489, LOC100802661, LOC100527245, LOC100802540, LOC100818678, LOC100801050, LOC100817050, LOC106797257, LOC100500032, LOC100800518, LOC100779432, COX2, LOC100785256, LOC100788729, LOC100786916
